MapMan bin: Photosynthesis > calvin cycle > ribulose-1,5-bisphosphat carboxylase/oxygenase (RuBisCo) activity > RuBisCo regulation > ATP-dependent activase (RCA)
Species: Ananas comosus
Database: MapMan bin assignment (PLAZA 5.0)
Identifier: 1.2.1.3.2
Parent bin: Photosynthesis > calvin cycle > ribulose-1,5-bisphosphat carboxylase/oxygenase (RuBisCo) activity > RuBisCo regulation

Genes assigned to this bin (3):
- LOC109727786 (ribulose bisphosphate carboxylase/oxygenase activase 2, chloroplastic)
- Aco001430
- Aco021598
